Clusters of the STRING functional association network
Organism: Pseudomonas putida KT2440

Aromatic amino acid biosynthesis, and ADC synthase: aroE, trpA, trpB, trpE, pabA, trpD, trpC, pheA, aroA, aroC, trpF, pabB, aroB, aroK
Ribosome: rplK, rplA, rplJ, rplL, rpsL, rpsG, rpsJ, rplC, rplD, rplW, rplB, rpsS, rplV, rpsC, rplP, rpmC, rpsQ, rplN, rplX, rplE, rpsN, rpsH, rplF, rplR, rpsE, rpmD, rplO, rpmJ, rpsM, rpsK, rpsD, rplQ, rplU, rpmA, rplM, rpsI, rpsP, rplS, rpsB, rpsA, rpsO, rplI, rpsR, rpsF
Tryptophan biosynthetic process: trpA, trpB, trpE, pabA, trpD, trpC, trpF
Chorismate biosynthetic process: aroE, pheA, aroA, aroC, aroB, aroK
Dehydroquinase class II, and Shikimate dehydrogenase family: aroQ-I, aroE-2, aroQ-II, aroE-3, aroQ-III, PP_3768
Ribosome: rplK, rplA, rplJ, rplL, rpsL, rpsG, rpsJ, rplC, rplD, rplW, rplB, rpsS, rplV, rpsC, rplP, rpmC, rpsQ, rplN, rplX, rplE, rpsN, rpsH, rplF, rplR, rpsE, rpmD, rplO, rpsM, rpsK, rpsD, rplQ, rplU, rpmA, rplM, rpsI, rpsP, rplS, rpsB, rpsO
Histidine biosynthesis: hisB, hisH, hisA, hisF, hisD, hisC, hisI
Ribosome: rpsL, rpsG, rpsJ, rplC, rplD, rplW, rplB, rpsS, rplV, rpsC, rplP, rpmC, rpsQ, rplN, rplX, rplE, rpsN, rpsH, rplF, rplR, rpsE, rpmD, rplO, rpsM, rpsK, rpsD, rplM, rpsI, rpsB, rpsO
3-deoxy-7-phosphoheptulonate synthase activity, and Chorismate mutase type II: aroH, dusA, PP_2170, aroF-I, aroF-II
Mixed, incl. Cysteine and methionine metabolism, and Sulfur compound transport: metQ, metI, metN, thrB, metP, metNB, PP_0221, PP_0228, tdcG-I, ltaE, PP_0385, glpE, metB, PP_0662, cysE, PP_0860, tdcG-II, PP_1110, PP_1111, PP_1112, PP_1113, cysD, cysNC, mdeA, thrC, cysM, PP_1703, serC, msrC, metZ, cysH, cysI, PP_2528, PP_2533, metE, cysS, PP_2930, PP_3136, tdcG-III, PP_3191, ilvA-I, sbp-I, PP_4348, PP_4430, cysK, PP_4594, PP_4637, rhdA, serB, metK, ahcY, sseA, ilvA-II, serA, plpB, cysA, cysW, cysU, sbp-II, PP_5172
Cysteine and methionine metabolism, and Pyridoxal-phosphate dependent enzyme: thrB, PP_0228, tdcG-I, ltaE, PP_0385, glpE, metB, PP_0662, cysE, PP_0860, tdcG-II, PP_1110, PP_1111, PP_1112, PP_1113, cysD, cysNC, mdeA, thrC, cysM, PP_1703, serC, msrC, metZ, cysH, cysI, PP_2528, PP_2533, metE, cysS, PP_2930, PP_3136, tdcG-III, PP_3191, ilvA-I, sbp-I, PP_4348, PP_4430, cysK, PP_4594, PP_4637, rhdA, serB, metK, ahcY, sseA, ilvA-II, serA, cysA, cysW, cysU, sbp-II, PP_5172
Small ribosomal subunit, and rRNA-binding: rpsL, rpsG, rpsJ, rpsS, rpsC, rpsQ, rpsN, rpsH, rpsE, rpsM, rpsK, rpsD, rpsB, rpsO
Cysteine and methionine metabolism, and Serine/threonine dehydratase, pyridoxal-phosphate-binding site: thrB, PP_0228, tdcG-I, ltaE, metB, PP_0662, tdcG-II, mdeA, thrC, serC, msrC, metZ, PP_2528, PP_2533, metE, PP_2930, PP_3136, tdcG-III, PP_3191, ilvA-I, PP_4348, PP_4430, PP_4594, PP_4637, serB, metK, ahcY, ilvA-II, serA
Ammonia-lyase activity, and Threonine synthase activity: PP_0228, tdcG-I, ltaE, PP_0662, tdcG-II, thrC, PP_2930, PP_3136, tdcG-III, PP_3191, ilvA-I, PP_4430, ilvA-II
L-threonine ammonia-lyase activity, and Threonine synthase activity: ltaE, PP_0662, thrC, PP_2930, PP_3191, ilvA-I, PP_4430, ilvA-II
Serine dehydratase beta chain, and O-acetyltransferase activity: PP_0228, tdcG-I, tdcG-II, PP_3136, tdcG-III
Mixed, incl. Small ribosomal subunit, and K Homology domain, type 2: rpsJ, rpsC, rpsH, rpsE, rpsM, rpsK, rpsD, rpsB
Cys/Met metabolism, pyridoxal phosphate-dependent enzyme, and 5-methyltetrahydropteroyltri-L-glutamate-dependent methyltransferase activity: thrB, metB, mdeA, msrC, metZ, PP_2528, metE, PP_4348, PP_4594, PP_4637, metK, ahcY
Homocysteine biosynthetic process, and 5-methyltetrahydropteroyltri-L-glutamate-dependent methyltransferase activity: metB, metZ, metE, PP_4637, ahcY
Sulfur metabolism, and Cysteine synthase activity: PP_0385, glpE, cysE, PP_0860, PP_1110, PP_1111, PP_1112, PP_1113, cysD, cysNC, cysM, PP_1703, cysH, cysI, cysS, sbp-I, cysK, rhdA, sseA, cysA, cysW, cysU, sbp-II, PP_5172
Sulfur metabolism: glpE, PP_0860, cysD, cysNC, PP_1703, cysH, cysI, sbp-I, rhdA, sseA, cysA, cysW, cysU, sbp-II, PP_5172
ABC-type sulfate transporter activity, and Sulfate reduction: cysD, cysA, cysW, cysU, sbp-II
Flavodoxin-like, and Sulfate reduction: PP_0860, PP_1703, cysH, cysI, rhdA
Cysteine biosynthetic process from serine: PP_0385, cysE, PP_1110, cysM, cysS, cysK
Methionine transport, and NlpA lipoprotein: metQ, metI, metN, metP, metNB, PP_0221, plpB
Mixed, incl. HemN, C-terminal, and Methionine biosynthesis protein MetW: metX, metW, PP_5099, yggW, PP_5102
Tricarboxylic acid cycle, and Valine, leucine and isoleucine biosynthesis: glcB, fdoG, fdoH, fdoI, fdhE, mdh, mqo-I, PP_0897, fumC-I, leuA, PP_1157, mqo-II, pykA, PP_1389, PP_1394, ppc, ldhA, fumC-II, leuC, leuD, leuB, ppsA, acnA-I, PP_2183, PP_2184, PP_2185, PP_2186, mmgF, prpC, acnA-II, prpF, prpD, acnB, mqo-III, PP_3365, ilvE, icd, idh, aceA, sucD, sucC, sdhB, sdhA, sdhD, sdhC, gltA, aceK, ldh, ilvC, ilvH, ilvI, maeB, ilvD, pycB, pycA
Tricarboxylic acid cycle, and Methane metabolism: glcB, fdoG, fdoH, fdoI, fdhE, mdh, mqo-I, PP_0897, fumC-I, mqo-II, fumC-II, acnA-I, PP_2183, PP_2184, PP_2185, PP_2186, mmgF, prpC, acnA-II, prpF, prpD, acnB, mqo-III, icd, idh, aceA, sucD, sucC, sdhB, sdhA, sdhD, sdhC, gltA, aceK, maeB
Tricarboxylic acid cycle, and Propionate metabolic process: glcB, acnA-I, mmgF, prpC, acnA-II, prpF, prpD, acnB, icd, idh, aceA, sucD, sucC, sdhB, sdhA, sdhD, sdhC, gltA, aceK
Tricarboxylic acid cycle: acnA-I, acnB, icd, idh, sucD, sucC, sdhB, sdhA, sdhD, sdhC, gltA
Succinate dehydrogenase activity, and succinate-CoA ligase activity: sucD, sucC, sdhB, sdhA, sdhD, sdhC
mRNA 3-UTR binding, and Isocitrate dehydrogenase (NADP+) activity: acnA-I, acnB, icd, idh, gltA
Propionate metabolic process: mmgF, prpC, acnA-II, prpF, prpD
Mixed, incl. Malate dehydrogenase activity, and Fumarate hydratase activity: fdoG, fdoH, fdoI, fdhE, mdh, mqo-I, PP_0897, fumC-I, mqo-II, fumC-II, PP_2183, PP_2184, PP_2185, PP_2186, mqo-III, maeB
Formate dehydrogenase (NAD+) activity, and Respiratory chain complex I: fdoG, fdoH, fdoI, fdhE, PP_2183, PP_2184, PP_2185, PP_2186
Fumarate hydratase activity, and Malate dehydrogenase activity: mdh, PP_0897, fumC-I, fumC-II, maeB
Valine, leucine and isoleucine biosynthesis, and Pyruvate/Phosphoenolpyruvate kinase-like domain superfamily: leuA, PP_1157, pykA, PP_1389, PP_1394, ppc, ldhA, leuC, leuD, leuB, ppsA, ilvE, ldh, ilvC, ilvH, ilvI, ilvD, pycB, pycA
Valine, leucine and isoleucine biosynthesis: leuA, PP_1157, PP_1394, leuC, leuD, leuB, ilvE, ldh, ilvC, ilvH, ilvI, ilvD
Leucine biosynthesis, and Dehydratase family: leuC, leuD, leuB, ilvC, ilvD
Pyruvate/Phosphoenolpyruvate kinase-like domain superfamily, and Biotin carboxylase activity: pykA, ppc, ppsA, pycB, pycA
